Pathway: C5-Branched dibasic acid metabolism - Roseomonas mucosa
KEGG pathway rmuc00660
Organism: Roseomonas mucosa (Prokaryotes > Bacteria > Alphaproteobacteria > Roseomonas)
The steps and any description are KEGG's general ones. This genome's genes are matched to them by orthology.
Only part of this genome's gene assignments is listed here.
Class: Metabolism > Carbohydrate metabolism

[Isoleucine biosynthesis, pyruvate => 2-oxobutanoate (module M00535, partly present)]
Step 1: Pyruvate => (R)-2-Methylmalate. Reaction R07399.
Step 2: (R)-2-Methylmalate <=> 2-Methylmaleate. (R)-2-Methylmalate <=> 2-Methylmaleate + H2O (R03896, EC 4.2.1.35). Catalysed by 3-isopropylmalate/(R)-2-methylmalate dehydratase large subunit: FOB66_02210, leuC (FOB66_11515); 3-isopropylmalate/(R)-2-methylmalate dehydratase small subunit: leuD (FOB66_11510).
Step 3: 2-Methylmaleate <=> D-erythro-3-Methylmalate. 2-Methylmaleate + H2O <=> D-erythro-3-Methylmalate (R03898, EC 4.2.1.35). Catalysed by 3-isopropylmalate/(R)-2-methylmalate dehydratase large subunit: FOB66_02210, leuC; 3-isopropylmalate/(R)-2-methylmalate dehydratase small subunit: leuD.
Step 4: D-erythro-3-Methylmalate <=> 2-Oxobutanoate. 2-Oxobutanoate + CO2 + NADH + H+ <=> D-erythro-3-Methylmalate + NAD+ (R00994, EC 1.1.1.85). Catalysed by 3-isopropylmalate dehydrogenase: leuB (FOB66_11505).

[Further reactions]
Pyruvate => Parapyruvate. Parapyruvate <=> 2 Pyruvate (R00008, EC 4.1.3.17). Catalysed by 4-hydroxy-4-methyl-2-oxoglutarate aldolase: ligK (FOB66_01845), FOB66_15135.
Pyruvate => (S)-2-Acetolactate. (S)-2-Acetolactate + CO2 <=> 2 Pyruvate (R00226, EC 2.2.1.6). Catalysed by acetolactate synthase I/II/III large subunit: FOB66_02675, FOB66_04025, FOB66_07205, FOB66_07220, FOB66_20835; acetolactate synthase I/III small subunit: ilvN (FOB66_07210).
Itaconate <=> Itaconyl-CoA. ATP + Itaconate + CoA <=> ADP + Orthophosphate + Itaconyl-CoA (R02404, EC 6.2.1.5). Catalysed by succinyl-CoA synthetase alpha subunit: sucD (FOB66_04480); succinyl-CoA synthetase beta subunit: sucC (FOB66_04475).
